Purine nucleoside salvage in Marinobacter psychrophilus

Class: Purine metabolism. Proteins placed by automatic annotation (unreviewed entries).

Member: S-methyl-5'-thioinosine phosphorylase (EC 2.4.2.44). Genes: ABA45_05460 (A0A0H4HZ01)
  S-methyl-5'-thioinosine + phosphate = 5-(methylsulfanyl)-alpha-D-ribose 1-phosphate + hypoxanthine [RHEA:30643]
